Organism: Glycine max
Source: MapMan bin assignment (PLAZA 5.0)

ATPase component SYD/BRM/MINU (9):
LOC100775993, LOC100786280, LOC100790172, LOC100793092, LOC100796912, LOC100805894, LOC100807104, LOC100811608, LOC100815262

Component SWI3 (10):
- LOC100779777 (SWI/SNF complex subunit SWI3B)
- LOC100780440 (SWI/SNF complex subunit SWI3C)
- LOC100783679 (SWI/SNF complex subunit SWI3B)
- LOC100786881 (SWI/SNF complex subunit SWI3D)
- LOC100790238 (SWI/SNF complex subunit SWI3A)
- LOC100790286 (SWI/SNF complex subunit SWI3C)
- LOC100792929 (SWI/SNF complex subunit SWI3C)
- LOC100799723 (SWI/SNF complex subunit SWI3D)
- LOC100800135 (SWI/SNF complex subunit SWI3A)
- LOC732600 (SWI/SNF complex subunit SWI3C)

Component SWP73 (8):
- LOC100784907 (SWI/SNF complex component SNF12 homolog)
- LOC100776562 (SWI/SNF complex component SNF12 homolog)
- LOC100802455 (SWI/SNF complex component SNF12 homolog)
- LOC100817271 (SWI/SNF complex component SNF12 homolog)
- LOC100790947 (SWI/SNF complex component SNF12 homolog)
- Glyma.16G057200
- LOC100789681 (SWI/SNF complex component SNF12 homolog)
- LOC100785069 (SWI/SNF complex component SNF12 homolog)

Component ARP7 (4):
- LOC100794153 (actin-related protein 7)
- LOC100803056 (actin-related protein 7)
- LOC100813266 (actin-related protein 7-like)
- LOC100814978 (actin-related protein 7)

Component BSH (3):
Glyma.17G042702, LOC121172768, SNF5

MapMan bin: Chromatin organisation > nucleosome remodeling > SWI/SNF chromatin remodeling complexes > core modules
Identifier: 12.4.1.1
Parent bin: Chromatin organisation > nucleosome remodeling > SWI/SNF chromatin remodeling complexes
Child terms with annotated genes: Chromatin organisation > nucleosome remodeling > SWI/SNF chromatin remodeling complexes > core modules > ATPase component SYD/BRM/MINU (9); Chromatin organisation > nucleosome remodeling > SWI/SNF chromatin remodeling complexes > core modules > component SWI3 (10); Chromatin organisation > nucleosome remodeling > SWI/SNF chromatin remodeling complexes > core modules > component SWP73 (8); Chromatin organisation > nucleosome remodeling > SWI/SNF chromatin remodeling complexes > core modules > component ARP7 (4); Chromatin organisation > nucleosome remodeling > SWI/SNF chromatin remodeling complexes > core modules > component BSH (3)
